Isoprenoid biosynthesis in Azospira oryzae PS

Genome GCF_000236665.1 (Betaproteobacteria); 9 of 18 orthologous groups present.

- GpsA, Glycerol-3-phosphate dehydrogenase (COG0240; EC 1.1.1.94): DSUI_RS06195 (WP_014236378.1, 331 aa)
- LldD, Isopentenyl-diphosphate delta-isomerase (COG1304; EC 5.3.3.2): DSUI_RS08140 (WP_014236754.1, 374 aa)
- Dxr, 1-deoxy-D-xylulose 5-phosphate reductoisomerase (COG0743; EC 1.1.1.267): DSUI_RS13155 (WP_014237719.1, 394 aa)
- IspA, Geranylgeranyl pyrophosphate synthase (COG0142; EC 2.5.1.10): DSUI_RS00760 (WP_014235284.1, 322 aa), DSUI_RS17205 (WP_014238517.1, 302 aa)
- IspD, 2-C-methyl-D-erythritol 4-phosphate cytidylyltransferase (COG1211; EC 2.7.7.60): DSUI_RS11640 (WP_014237444.1, 238 aa)
- IspE, 4-diphosphocytidyl-2-C-methyl-D-erythritol 2-phosphate synthase (COG1947; EC 2.7.1.148): DSUI_RS04995 (WP_014236138.1, 283 aa)
- IspF, 2-C-methyl-D-erythritol 2,4-cyclodiphosphate synthase (COG0245; EC 4.6.1.12): DSUI_RS11645 (WP_014237445.1, 162 aa)
- IspG, 4-hydroxy-3-methylbut-2-enyl diphosphate synthase IspG/GcpE (COG0821; EC 1.17.7.1;EC 1.17.7.3): DSUI_RS15390 (WP_014238154.1, 412 aa)
- IspH, 4-Hydroxy-3-methylbut-2-enyl diphosphate reductase IspH (COG0761; EC 1.17.7.4): DSUI_RS17130 (WP_014238502.1, 309 aa)
Not found in this genome: GlpA (COG0578), DAK1 (COG2376), GldA (COG0371), PksG (COG3425), HMG1 (COG1257), ERG12 (COG1577), ERG8 (COG3890), MVD1 (COG3407), Idi (COG1443)
